Biotin metabolism in Rhodococcus equi 103S
Subsystem of AGORA2 Rhodococcus equi 103S, a genome-scale metabolic model of Rhodococcus equi 103S, version 2.01. It holds 9 reactions and 8 genes.

reaction | equation | compartment | EC | gene rule | PMID
AOXSr: 8-amino-7-oxononanoate synthase | L-alanine + proton + Pimeloyl-CoA <=> 8-Amino-7-oxononanoate + Carbon dioxide + Coenzyme A | cytosol | 2.3.1.47 | - | -
AMAOTr: adenosylmethionine-8-amino-7-oxononanoate transaminase | 8-Amino-7-oxononanoate + S-Adenosyl-L-methionine <=> S-Adenosyl-4-methylthio-2-oxobutanoate + 7,8-Diaminononanoate | cytosol | 2.6.1.62 | 685727.3.2722.peg | -
DBTS: dethiobiotin synthase | ATP + Carbon dioxide + 7,8-Diaminononanoate => ADP + Dethiobiotin + 3 proton + hydrogenphosphate | cytosol | 6.3.3.3 | 685727.3.2720.peg | -
BTS4: Biotin synthase | S-Adenosyl-L-methionine + Dethiobiotin + Sulfur => Biotin + 5-Deoxyadenosine + proton + L-methionine | cytosol | 2.8.1.6 | 685727.3.2703.peg | -
BAAH: Biotin-amide amidohydrolase | Biotin amide + Water <=> Biotin + Ammonium | cytosol | - | WP_013414416.1 or REQ_RS00365 | -
BSORx: Biotin sulfoxide reductase | d-biotin d-sulfoxide + proton + Nicotinamide adenine dinucleotide - reduced => Biotin + Water + Nicotinamide adenine dinucleotide | cytosol | 1.-.-.- | REQ_RS10075 | -
BSORy: Biotin sulfoxide reductase | d-biotin d-sulfoxide + proton + Nicotinamide adenine dinucleotide phosphate - reduced => Biotin + Water + Nicotinamide adenine dinucleotide phosphate | cytosol | 1.-.-.- | REQ_RS10075 | -
BTNCLi: biotin-carboxyl-carrier-protein:carbon-dioxide ligase (ADP-forming) | Holocarboxylase (biotin covalent bound to Lys residue of apoC) + ATP + Bicarbonate => ADP + Carboxybiotin-carboxyl-carrier protein + proton + hydrogenphosphate | cytosol | - | (unknown gene and REQ_RS16635 and unknown gene and REQ_RS16635) or WP_041674378.1 | -
BTND1: Biotinidase (Biotin) | Biocytin + Water => Biotin + L-lysine | cytosol | 3.5.1.12 | WP_013414416.1 or REQ_RS00365 | -

Genes: 685727.3.2722.peg, WP_013414416.1, REQ_RS00365, REQ_RS10075, REQ_RS16635, WP_041674378.1, 685727.3.2703.peg, 685727.3.2720.peg